Glycerol degradation via glycerol kinase pathway in Magnetospirillum aberrantis SpK

Class: Polyol metabolism. Proteins placed by automatic annotation (unreviewed entries).

Sub-pathway: sn-glycerol 3-phosphate from glycerol
Step 1 of 1: glycerol kinase (EC 2.7.1.30). Genes: glpK (G4223_13235, A0A7C9QWN3)
  glycerol + ATP = sn-glycerol 3-phosphate + ADP + H(+) [RHEA:21644]
